Organism: Elaeis guineensis
Source: MapMan bin assignment (PLAZA 5.0)

Component Tic32 (1):
p5.00_sc00134_p0096

Component Tic55 (1):
p5.00_sc00042_p0012

Component Tic62 (1):
p5.00_sc00366_p0001

MapMan bin: Protein translocation > chloroplast > inner envelope TIC translocation system > redox regulon complex
Identifier: 23.1.3.5
Parent bin: Protein translocation > chloroplast > inner envelope TIC translocation system
Child terms with annotated genes: Protein translocation > chloroplast > inner envelope TIC translocation system > redox regulon complex > component Tic32 (1); Protein translocation > chloroplast > inner envelope TIC translocation system > redox regulon complex > component Tic55 (1); Protein translocation > chloroplast > inner envelope TIC translocation system > redox regulon complex > component Tic62 (1)
